Subunit: DNAJA4
Organism: Homo sapiens

Predicted complexes listed under this subunit:
1. SBF2, DNAJA4 [hu.MAP3]
2. GLRB, DNAJA4, TCTN2, PGAP6 [hu.MAP3]
3. GLRB, DNAJA4, TCTN2, PGAP6, MKS1, B9D1 [hu.MAP3]
4. GLRB, TCTN1, DNAJA4, TCTN2, B9D2, PGAP6, MKS1, CC2D2A, B9D1 [hu.MAP3]